A KEGG organism pathway
Organism: Planococcus plakortidis (Prokaryotes > Bacteria > Bacilli > Planococcus)
Derived from the reference map by orthology, which does not show that the pathway is active here.

Reactions:
* D-Ornithine <=> 5-Amino-2-oxopentanoic acid. D-Ornithine + 2-Oxo acid <=> 5-Amino-2-oxopentanoic acid + D-Amino acid (R02459, EC 2.6.1.21). Catalysed by D-alanine transaminase: BBI15_01975.
* D-Arginine <=> 5-Guanidino-2-oxopentanoate. D-Arginine + 2-Oxo acid <=> 5-Guanidino-2-oxopentanoate + D-Amino acid (R02924, EC 2.6.1.21). Catalysed by D-alanine transaminase: BBI15_01975.
* L-Arginine <=> D-Arginine (R00567, EC 5.1.1.10). Catalysed by amino-acid racemase: BBI15_10410.
* L-Alanine <=> D-Alanine (R00401, EC 5.1.1.1). Catalysed by alanine racemase: BBI15_14520.
* D-Alanine <=> Pyruvate. D-Alanine + 2-Oxoglutarate <=> Pyruvate + D-Glutamate (R01148, EC 2.6.1.21). Catalysed by D-alanine transaminase: BBI15_01975.
* D-Alanine => D-Alanyl-D-alanine. ATP + 2 D-Alanine <=> ADP + Orthophosphate + D-Alanyl-D-alanine (R01150, EC 6.3.2.4). Catalysed by D-alanine-D-alanine ligase: BBI15_14480.
* D-Alanine <=> Pyruvate. D-Amino acid + Pyruvate <=> 2-Oxo acid + D-Alanine (R01344, EC 2.6.1.21). Catalysed by D-alanine transaminase: BBI15_01975.
* D-Alanine => O-D-Alanyl-poly(ribitol phosphate). ATP + D-Alanine + Poly(ribitol phosphate) <=> AMP + Diphosphate + O-D-Alanyl-poly(ribitol phosphate) (R02718, EC 6.1.1.13). Catalysed by D-alanine--poly(phosphoribitol) ligase subunit 1: BBI15_07405.
* L-Glutamine <=> D-Glutamine (R00579, EC 5.1.1.10). Catalysed by amino-acid racemase: BBI15_10410.
* D-Glutamine => D-Glutamate. D-Glutamine + H2O <=> D-Glutamate + Ammonia (R01579, EC 3.5.1.2). Catalysed by glutaminase: BBI15_08930; phosphoribosylformylglycinamidine synthase subunit PurQ / glutaminase: BBI15_00310.
* D-Glutamate => UDP-N-acetylmuramoyl-L-alanyl-D-glutamate. ATP + UDP-N-acetylmuramoyl-L-alanine + D-Glutamate <=> ADP + Orthophosphate + UDP-N-acetylmuramoyl-L-alanyl-D-glutamate (R02783, EC 6.3.2.9). Catalysed by UDP-N-acetylmuramoylalanine--D-glutamate ligase: murD (BBI15_05635).
* N-Acetyl-D-glutamate <=> N-Acetyl-L-glutamate (R13097, EC 5.1.1.25). Catalysed by L-Ala-D/L-Glu epimerase / N-acetyl-D-glutamate racemase: BBI15_08075, BBI15_08550.
* L-Glutamate <=> D-Glutamate (R00260, EC 5.1.1.3). Catalysed by glutamate racemase: BBI15_02535.
* L-Serine <=> D-Serine (R00589, EC 5.1.1.10). Catalysed by amino-acid racemase: BBI15_10410.
* D-Serine <=> Pyruvate. D-Serine <=> Pyruvate + Ammonia (R00221, EC 4.3.1.18). Catalysed by D-serine dehydratase: BBI15_05510.
* L-Ornithine <=> D-Ornithine (R00672, EC 5.1.1.10). Catalysed by amino-acid racemase: BBI15_10410.
* D-Phenylalanine <=> Phenylpyruvate. D-Phenylalanine + 2-Oxoglutarate <=> Phenylpyruvate + D-Glutamate (R01582, EC 2.6.1.21). Catalysed by D-alanine transaminase: BBI15_01975.
* L-Cysteine <=> D-Cysteine (R00903, EC 5.1.1.10). Catalysed by amino-acid racemase: BBI15_10410.
* LL-2,6-Diaminoheptanedioate <=> meso-2,6-Diaminoheptanedioate (R02735, EC 5.1.1.7). Catalysed by diaminopimelate epimerase: BBI15_04290.
* meso-2,6-Diaminoheptanedioate => L-Lysine. meso-2,6-Diaminoheptanedioate <=> L-Lysine + CO2 (R00451, EC 4.1.1.20). Catalysed by diaminopimelate decarboxylase: BBI15_04900.
* L-Lysine <=> D-Lysine (R00460, EC 5.1.1.10). Catalysed by amino-acid racemase: BBI15_10410.
* D-Lysine => 6-Amino-2-oxohexanoate. D-Lysine + 2-Oxo acid <=> 6-Amino-2-oxohexanoate + D-Amino acid (R02851, EC 2.6.1.21). Catalysed by D-alanine transaminase: BBI15_01975.

The pathway described above: D-Amino acid metabolism - Planococcus plakortidis
KEGG pathway ppla00470
Class: Metabolism > Metabolism of other amino acids
